A KEGG organism pathway
Organism: Arcanobacterium phocisimile (Prokaryotes > Bacteria > Actinomycetota > Arcanobacterium)
Derived from the reference map by orthology, which does not show that the pathway is active here.

## Interactions and regulation (reference wiring, genes placed by orthology)
- Key: -> activation, -| inhibition, => induced expression, =| repressed expression, --- binding, -+- dissociation, ..> indirect effect, -/- lost interaction, ... state change.
- Orthophosphate is linked to the complex of JTE88_06065 [pstB] + pstA + pstC + pstS (relation type not given)
- Thiamine is linked to the complex of JTE88_00740 [thiQ] + JTE88_00735 [thiP]/JTE88_03500 [thiP] + JTE88_00730 [thiB] (relation type not given)
- Fe3+ is linked to the complex of JTE88_03080 [afuC]/JTE88_05755 [afuC] + JTE88_05760 [afuB]/JTE88_03085 [afuB] + JTE88_03090 [afuA] (relation type not given)
- Molybdate is linked to the complex of modB + modA (relation type not given)
- L-Cystine is linked to the complex of JTE88_05935 [tcyC] + JTE88_05940 [tcyB] + JTE88_05945 [tcyA] (relation type not given)
- Maltose/Maltodextrin is linked to ugpC (relation type not given)
- Betaine/Choline/L-Proline is linked to the complex of JTE88_05355 [opuA] + JTE88_05360 [opuC] (relation type not given)
- Galactose oligosaccharide/Cyclomaltodextrin/Maltodextrin is linked to the complex of ugpC + JTE88_01865 [ganQ] + JTE88_01860 [ganP] + JTE88_01855 [cycB] (relation type not given)
- Melibiose/Raffinose/Isomaltotriose is linked to ugpC (relation type not given)
- Mannitol/D-Sorbitol is linked to ugpC (relation type not given)
- D-Methionine is linked to the complex of JTE88_05175 [metN] + JTE88_05180 [metI] + JTE88_05185 [metQ] (relation type not given)
- Sucrose/Maltose/alpha,alpha-Trehalose is linked to ugpC (relation type not given)
- alpha,alpha-Trehalose/Maltose is linked to the complex of JTE88_07600 [thuG] + JTE88_07605 [thuF] + JTE88_07610 [thuE] (relation type not given)
- Glutathione is linked to the complex of JTE88_07315 [gsiA] + JTE88_07320 [gsiD] + JTE88_07325 [gsiC] + JTE88_07310 [gsiB] (relation type not given)
- Cellobiose is linked to ugpC (relation type not given)
- Chitobiose is linked to the complex of JTE88_00750 [chiG] + JTE88_00755 [chiF] + JTE88_00760 [chiE] (relation type not given)
- alpha-1,5-L-Arabinobiose/alpha-1,5-L-Arabinotriose/alpha-1,5-L-Arabinotetraose is linked to ugpC (relation type not given)
- Chitobiose is linked to ugpC (relation type not given)
- Manganese is linked to the complex of JTE88_05905 [mntA] + JTE88_05900 [mntB] + JTE88_05910 [mntC] (relation type not given)
- D-Glucose/D-Mannose is linked to ugpC (relation type not given)
- Adenosine/Inosine/Uridine is linked to the complex of JTE88_06425 [bmpA] + JTE88_06410 [nupC] + JTE88_06420 [nupA] + JTE88_06415 [nupB] (relation type not given)
- Zinc cation is linked to the complex of JTE88_03395 [znuC] + JTE88_03390 [znuB] + JTE88_03400 [znuA] (relation type not given)
- Zinc cation/Manganese/Fe2+ is linked to the complex of JTE88_00670 [troB] + JTE88_00680 [troD] + JTE88_00675 [troC] + JTE88_00665 [troA] (relation type not given)
- Methyl beta-D-galactoside is linked to the complex of JTE88_03430 [mglA] + JTE88_03435 [mglC] + JTE88_03425 [mglB] (relation type not given)
- Biotin is linked to JTE88_05890 [ecfT]/JTE88_06050 [ecfT] (relation type not given)

## Genes
- modA (JTE88_06285): molybdate ABC transporter substrate-binding protein [K02020]
- modB (JTE88_06290): molybdate ABC transporter permease subunit [K02017, K02018; EC 7.3.2.5]
- JTE88_03090: ABC transporter substrate-binding protein [K02012]
- JTE88_05760: substrate-binding domain-containing protein [K02011]
- JTE88_03085: iron ABC transporter permease [K02011]
- JTE88_03080: ABC transporter ATP-binding protein [K02010; EC 7.2.2.7]
- JTE88_05755: ABC transporter ATP-binding protein [K02010; EC 7.2.2.7]
- JTE88_00730: thiamine ABC transporter substrate-binding protein [K02064]
- JTE88_00735: iron ABC transporter permease [K02063]
- JTE88_03500: iron ABC transporter permease [K02063]
- JTE88_00740: ABC transporter ATP-binding protein [K02062; EC 7.6.2.15]
- JTE88_05360: ABC transporter permease/substrate-binding protein [K05845]
- JTE88_05355: ABC transporter ATP-binding protein [K05847; EC 7.6.2.9]
- ugpC (JTE88_08115): sn-glycerol-3-phosphate ABC transporter ATP-binding protein UgpC [K10112; EC 7.5.2.-]
- JTE88_01855: extracellular solute-binding protein [K15770]
- JTE88_01860: ABC transporter permease subunit [K15771]
- JTE88_01865: sugar ABC transporter permease [K15772]
- JTE88_07610: ABC transporter substrate-binding protein [K10236]
- JTE88_07605: sugar ABC transporter permease [K10237]
- JTE88_07600: carbohydrate ABC transporter permease [K10238]
- JTE88_00760: sugar ABC transporter substrate-binding protein [K17244]
- JTE88_00755: sugar ABC transporter permease [K17245]
- JTE88_00750: carbohydrate ABC transporter permease [K17246]
- JTE88_06425: BMP family ABC transporter substrate-binding protein [K07335]
- JTE88_06415: ABC transporter permease [K23535]
- JTE88_06410: ABC transporter permease [K23536]
- JTE88_06420: ABC transporter ATP-binding protein [K23537]
- JTE88_03425: substrate-binding domain-containing protein [K10540]
- JTE88_03435: galactoside ABC transporter permease [K10541]
- JTE88_03430: sugar ABC transporter ATP-binding protein [K10542; EC 7.5.2.11]
- pstS (JTE88_06080): phosphate ABC transporter substrate-binding protein PstS [K02040]
- pstC (JTE88_06075): phosphate ABC transporter permease subunit PstC [K02037]
- pstA (JTE88_06070): phosphate ABC transporter permease PstA [K02038]
- JTE88_06065: phosphate ABC transporter ATP-binding protein [K02036; EC 7.3.2.1]
- JTE88_05945: transporter substrate-binding domain-containing protein [K02424]
- JTE88_05940: amino acid ABC transporter permease [K10009]
- JTE88_05935: amino acid ABC transporter ATP-binding protein [K10010; EC 7.4.2.1]
- JTE88_05185: MetQ/NlpA family ABC transporter substrate-binding protein [K02073]
- JTE88_05180: ABC transporter permease [K02072]
- JTE88_05175: ATP-binding cassette domain-containing protein [K02071]
- JTE88_07310: ABC transporter family substrate-binding protein [K13889]
- JTE88_07325: ABC transporter permease [K13890]
- JTE88_07320: ABC transporter permease [K13891]
- JTE88_07315: ABC transporter ATP-binding protein [K13892]
- JTE88_05910: metal ABC transporter substrate-binding protein [K11601]
- JTE88_05900: metal ABC transporter permease [K11602]
- JTE88_05905: metal ABC transporter ATP-binding protein [K11603; EC 7.2.2.5]
- JTE88_03400: zinc ABC transporter substrate-binding protein [K09815]
- JTE88_03390: metal ABC transporter permease [K09816]
- JTE88_03395: ATP-binding cassette domain-containing protein [K09817; EC 7.2.2.20]
- JTE88_00665: zinc ABC transporter substrate-binding protein [K11707]
- JTE88_00675: metal ABC transporter permease [K11708]
- JTE88_00680: metal ABC transporter permease [K11709]
- JTE88_00670: metal ABC transporter ATP-binding protein [K11710; EC 7.2.2.5]
- JTE88_05890: energy-coupling factor transporter transmembrane protein EcfT [K16785]
- JTE88_06050: energy-coupling factor transporter transmembrane protein EcfT [K16785]
- JTE88_06160: ABC transporter permease [K09811]
- ftsE (JTE88_06165): cell division ATP-binding protein FtsE [K09812]
- JTE88_06040: ABC transporter ATP-binding protein [K14698; EC 7.-.-.-]
- JTE88_06035: ABC transporter ATP-binding protein [K14699; EC 7.-.-.-]
- JTE88_03580: ABC transporter ATP-binding protein [K18887]
- JTE88_03575: ABC transporter ATP-binding protein [K18888]
- JTE88_03125: ABC transporter ATP-binding protein [K16012]
- cydC (JTE88_05465): thiol reductant ABC exporter subunit CydC [K16012]
- JTE88_03120: ABC transporter ATP-binding protein [K16013]
- cydD (JTE88_05460): thiol reductant ABC exporter subunit CydD [K16013]
- JTE88_04510: ABC-F family ATP-binding cassette domain-containing protein [K18230]

Name of this pathway: ABC transporters - Arcanobacterium phocisimile
KEGG pathway apho02010
Class: Environmental Information Processing > Membrane transport
